Pathway: Tryptophan metabolism - Rhizorhabdus wittichii RW1
KEGG pathway swi00380
Organism: Rhizorhabdus wittichii RW1 (Prokaryotes > Bacteria > Alphaproteobacteria > Rhizorhabdus)
The steps and any description are KEGG's general ones. This genome's genes are matched to them by orthology.
Class: Metabolism > Amino acid metabolism

Tryptophan metabolism, tryptophan => kynurenine => 2-aminomuconate (module M00038, partly present)
(1) L-Tryptophan => L-Formylkynurenine. Reaction R00678. No gene is listed for this step.
(2) L-Formylkynurenine => L-Kynurenine. Reaction R01959. No gene is listed for this step.
(3) L-Kynurenine => 3-Hydroxy-L-kynurenine. Reaction R01960. No gene is listed for this step.
(4) 3-Hydroxy-L-kynurenine => 3-Hydroxyanthranilate. 3-Hydroxy-L-kynurenine + H2O <=> 3-Hydroxyanthranilate + L-Alanine (R02668, EC 3.7.1.3). Catalysed by kynureninase: Swit_0679.
(5) 3-Hydroxyanthranilate => 2-Amino-3-carboxymuconate semialdehyde. 3-Hydroxyanthranilate + Oxygen <=> 2-Amino-3-carboxymuconate semialdehyde (R02665, EC 1.13.11.6). Catalysed by 3-hydroxyanthranilate 3,4-dioxygenase: Swit_3523.
(6) 2-Amino-3-carboxymuconate semialdehyde => 2-Aminomuconate semialdehyde. 2-Amino-3-carboxymuconate semialdehyde <=> 2-Aminomuconate semialdehyde + CO2 (R04323, EC 4.1.1.45). Catalysed by aminocarboxymuconate-semialdehyde decarboxylase: Swit_1683, Swit_1753, Swit_2308, Swit_2313, Swit_3524.
(7) 2-Aminomuconate semialdehyde => 2-Aminomuconate. 2-Aminomuconate semialdehyde + NAD+ + H2O <=> 2-Aminomuconate + H+ + NADH (R03889, EC 1.2.1.32). Catalysed by aminomuconate-semialdehyde/2-hydroxymuconate-6-semialdehyde dehydrogenase: Swit_3519.

Further reactions
3-Hydroxyanthranilate => Cinnavalininate. 2 3-Hydroxyanthranilate + 4 Oxygen <=> Cinnavalininate + 2 Superoxide + 2 Hydrogen peroxide + 2 H+ (R02670, EC 1.11.1.6). Catalysed by catalase: Swit_0269, Swit_3730, Swit_5248.
Indole-3-acetaldehyde => Indole-3-acetate. Indole-3-acetaldehyde + NAD+ + H2O <=> Indole-3-acetate + NADH + H+ (R02678, EC 1.2.1.3). Catalysed by aldehyde dehydrogenase (NAD+): Swit_0382, Swit_1000, Swit_1545, Swit_1618, Swit_1979, Swit_4298.
(Indol-3-yl)acetamide => Indole-3-acetate. (Indol-3-yl)acetamide + H2O <=> Indole-3-acetate + Ammonia (R03096, EC 3.5.1.4, 3.5.1.-). Catalysed by amidase: Swit_0746, Swit_0927, Swit_1649, Swit_2620, Swit_3120, Swit_3247, Swit_4169, Swit_4187, Swit_4393; indoleacetamide hydrolase: Swit_0731.
3-Indoleacetonitrile => Indole-3-acetate. 3-Indoleacetonitrile + 2 H2O <=> Indole-3-acetate + Ammonia (R03093, EC 3.5.5.1). Catalysed by nitrilase: Swit_0832, Swit_0987, Swit_2469, Swit_4178.
L-Formylkynurenine => Formylanthranilate. L-Formylkynurenine + H2O <=> Formylanthranilate + L-Alanine (R03936, EC 3.7.1.3). Catalysed by kynureninase: Swit_0679.
L-Kynurenine => Anthranilate. L-Kynurenine + H2O <=> Anthranilate + L-Alanine (R00987, EC 3.7.1.3). Catalysed by kynureninase: Swit_0679.
2-Oxoadipate => Glutaryl-CoA. 2-Oxoadipate + CoA + NAD+ <=> Glutaryl-CoA + CO2 + NADH + H+ (R01933, EC 1.2.1.-). Catalysed by dihydrolipoyl dehydrogenase: Swit_0779, Swit_1296, Swit_1365, Swit_5151; 2-oxoglutarate dehydrogenase E2 component (dihydrolipoamide succinyltransferase): Swit_0761, Swit_1297.
Glutaryl-CoA => Crotonoyl-CoA. Glutaryl-CoA + Electron-transferring flavoprotein <=> Crotonoyl-CoA + Reduced electron-transferring flavoprotein + CO2 (R02488, EC 1.3.8.6). Catalysed by glutaryl-CoA dehydrogenase: Swit_0822, Swit_4233.
Crotonoyl-CoA => (S)-3-Hydroxybutanoyl-CoA. (S)-3-Hydroxybutanoyl-CoA <=> Crotonoyl-CoA + H2O (R03026, EC 4.2.1.17). Catalysed by enoyl-CoA hydratase: Swit_0648, Swit_1803.
Acetoacetyl-CoA => Acetyl-CoA. 2 Acetyl-CoA <=> CoA + Acetoacetyl-CoA (R00238, EC 2.3.1.9). Catalysed by acetyl-CoA C-acetyltransferase: Swit_0345, Swit_0632, Swit_1771, Swit_1855, Swit_2893, Swit_3602, Swit_5309.
2-Aminomuconate => gamma-Oxalocrotonate. 2-Aminomuconate + H2O <=> gamma-Oxalocrotonate + Ammonia (R03887, EC 3.5.99.5). Catalysed by 2-aminomuconate deaminase: Swit_3522.
5-Hydroxyindoleacetaldehyde => 5-Hydroxyindoleacetate. 5-Hydroxyindoleacetaldehyde + NAD+ + H2O <=> 5-Hydroxyindoleacetate + H+ + NADH (R04903, EC 1.2.1.3). Catalysed by aldehyde dehydrogenase (NAD+): Swit_0382, Swit_1000, Swit_1545, Swit_1618, Swit_1979, Swit_4298.
